MapMan bin: Protein biosynthesis > organelle machinery > mitochondrial ribosome > large ribosomal subunit proteome > component mtRPL11
Species: Oryza brachyantha
Database: MapMan bin assignment (PLAZA 5.0)
Identifier: 17.7.1.1.11
Parent bin: Protein biosynthesis > organelle machinery > mitochondrial ribosome > large ribosomal subunit proteome

Genes assigned to this bin (1):
- OB10G19920
